# Biosynthesis of Siderophore Group Nonribosomal Peptides (SMP0377945)

Organism: Escherichia coli (strain 55989 / EAEC)
Category: Metabolite Pathway / Metabolic
Propagated by homology from SMP0000783

## Description
2,3-Dihydroxybenzoate is created from chorismate through isochorismate and 2,3-dihydroxy-2,3-dihydrobenzoate. The biosynthesis of 2,3-dihydroxybenzoate starts from chorismate being converted into isochorismate through isochorismate synthase entC. The N-terminal isochorismate lyase domain of EntB adds hydrogen to the pyruvate group of isochorismate to create 2,3-dihydro-2,3-dihydroxybenzoate. this latter compound to 2,3-dihydroxybenzoate is then converted by the catalyzation of EntA dehydrogenase. This compound then interacts with L-serine and ATP through the enterobactin synthase protein complex resulting in the production of enterobactin. Enterobactin is exported into the periplasmic space through the enterobactin exporter entS. Enterobactin is then exported into the environment through the outer membrane protein TolC. In the environment, enterobactin reacts with iron to produce ferric enterobactin. It is then imported into the periplasmic space through a ferric enterobactin outer membrane transport complex. Ferric enterobactin continues it's journey and enters the cytoplasm via a ferric enterobactin ABC transporter. Once inside the cytoplasm, ferric enterobactin spontaneously releases the iron ion from the enterobactin. Alternatively, it can react with water through an enterochelin esterase resulting in the release of 2,3-dihydroxybenzoylserine, Fe3+, and hydrogen ions.

## Compounds and other labels in the diagram
(2,3-Dihydroxybenzoyl)adenylic acid; (2S,3S)-2,3-dihydroxy-2,3-dihydrobenzoate; 2,3-Dihydroxybenzoic acid; 2,3-Dihydroxybenzoylserine; Adenosine diphosphate; Adenosine monophosphate; Adenosine triphosphate; Chorismate; enterobactin; Ferric enterobactin; Hydrogen Ion; isochorismate; L-Serine; NAD; NADH; Protein; Pyrophosphate; Pyruvic acid; Sodium; Water